Guanine degradation in Betta splendens

Class: Purine metabolism. Proteins placed by automatic annotation (unreviewed entries).

Sub-pathway: xanthine from guanine
Step 1 of 1: guanine deaminase (EC 3.5.4.3). Genes: gda (A0A6P7NPG5)
  guanine + H2O + H(+) = xanthine + NH4(+) [RHEA:14665]
